FMN biosynthesis in Leptolinea tardivitalis

Class: Cofactor biosynthesis. Proteins placed by automatic annotation (unreviewed entries).

Sub-pathway: FMN from riboflavin (ATP route)
Step 1 of 1: riboflavin kinase (EC 2.7.1.26); FAD synthase (EC 2.7.7.2). Genes: ADM99_05045 (A0A0P6WQZ4)
  riboflavin + ATP = FMN + ADP + H(+) [RHEA:14357]
  FMN + ATP + H(+) = FAD + diphosphate [RHEA:17237]
